Adenosylcobalamin biosynthesis in Paenimyroides marinum

Class: Cofactor biosynthesis. Proteins placed by automatic annotation (unreviewed entries).

Sub-pathway: adenosylcobalamin from cob(II)yrinate a,c-diamide
Step 2 of 7: corrinoid adenosyltransferase (EC 2.5.1.17). Genes: SAMN02927937_00261 (A0A1H6J4L2)
  2 cob(II)alamin + reduced [electron-transfer flavoprotein] + 2 ATP = 2 adenosylcob(III)alamin + 2 triphosphate + oxidized [electron-transfer flavoprotein] + 3 H(+) [RHEA:28671]
  2 cob(II)yrinate a,c diamide + reduced [electron-transfer flavoprotein] + 2 ATP = 2 adenosylcob(III)yrinate a,c-diamide + 2 triphosphate + oxidized [electron-transfer flavoprotein] + 3 H(+) [RHEA:11528]
